Photosystem I in Priestia aryabhattai K13

Genome GCF_002688605.1 (Bacilli); 1 of 17 orthologous groups present.

- PsaC, Photosystem I reaction center iron-sulfur center subunit VII, PsaC (COG5703): CR091_RS16415 (WP_033580302.1, 109 aa)
Not found in this genome: PsaA (COG5701), PsaB (COG5702), PsaD (COG5704), PsaE (COG5705), PsaF (COG5706), PsaI (COG5707), PsaJ (COG5708), PsaK (COG5709), PsaL (COG5710), PsaM (COG5711), Ycf4 (COG5712), Ycf3 (COG5713), Ycf37 (COG5714), Ycf33 (COG5715), LHCA5 (COG5743), PsaX (COG5745)
